Naphthalene degradation - Corynebacterium glyciniphilum
KEGG pathway cgy00626
Organism: Corynebacterium glyciniphilum (Prokaryotes > Bacteria > Actinomycetota > Corynebacterium)
Genes are placed on KEGG's reference pathway by orthology. The organism may not use every step.
Class: Metabolism > Xenobiotics biodegradation and metabolism

Reactions:
* 1-Hydroxymethylnaphthalene => 1-Naphthaldehyde. 1-Hydroxymethylnaphthalene + NAD+ <=> 1-Naphthaldehyde + NADH + H+ (R06917, EC 1.1.1.1). Catalysed by alcohol dehydrogenase, propanol-preferring: CGLY_00725.
* (2-Naphthyl)methanol => 2-Naphthaldehyde. (2-Naphthyl)methanol + NAD+ <=> 2-Naphthaldehyde + NADH + H+ (R06927, EC 1.1.1.1). Catalysed by alcohol dehydrogenase, propanol-preferring: CGLY_00725.
